Organism: Chlamydiifrater volucris, genome GCF_902806995.1 (Chlamydiota); 2 of 11 orthologous groups of one pathway present.

- AspB, Alanine aminotransferase (COG0436; EC 2.6.1.2): KJA62_RS03440 (WP_213318628.1, 400 aa)
  L-alanine + 2-oxoglutarate = pyruvate + L-glutamate
- TyrB, Aromatic amino acid transferase (COG1448; EC 2.6.1.57): KJA62_RS04705 (WP_213318847.1, 398 aa)
  an aromatic L-alpha-amino acid + 2-oxoglutarate = an aromatic oxo-acid + L-glutamate
Not found in this genome: IlvA (COG1171), IlvB (COG0028), IlvH (COG0440), IlvC (COG0059), IlvD (COG0129), LeuA (COG0119), LeuC (COG0065), LeuD (COG0066), IlvE (COG0115)

Pathway or system: Isoleucine, leucine, valine biosynthesis.
